Teichoic acid biosynthesis in Paenibacillus solani

Class: Cell wall biogenesis. Proteins placed by automatic annotation (unreviewed entries).

Member: N-acetylglucosaminyldiphosphoundecaprenol N-acetyl-beta-D-mannosaminyltransferase (EC 2.4.1.187). Genes: AM231_26995 (A0A0M1N2K4)
  UDP-N-acetyl-alpha-D-mannosamine + N-acetyl-alpha-D-glucosaminyl-di-trans,octa-cis-undecaprenyl diphosphate = N-acetyl-beta-D-mannosaminyl-(1->4)-N-acetyl-alpha-D-glucosaminyl di-trans,octa-cis-undecaprenyl diphosphate + UDP + H(+) [RHEA:16053]
